Clusters of the STRING functional association network
Organism: Physcomitrium patens
Each line gives the genes, then the name.

PHYPA_029124, PHYPA_025849, PHYPA_024088, PHYPA_022568, PHYPA_019529, PHYPA_018994, PHYPA_016090, PHYPA_014516, PHYPA_015410, PHYPA_013610, PHYPA_012902, PHYPA_009816, PHYPA_007759, PHYPA_007869, PHYPA_006980, PHYPA_003708, PHYPA_003713, PHYPA_003778, PHYPA_000457, PHYPA_024092, PHYPA_022762 -> Vitamin B5 (pantothenate) metabolism, and ACP-like superfamily
PHYPA_025849, PHYPA_015410, PHYPA_012902, PHYPA_009816, PHYPA_007759, PHYPA_007869, PHYPA_006980, PHYPA_003708, PHYPA_003713, PHYPA_000457, PHYPA_022762 -> Vitamin B5 (pantothenate) metabolism, and Wax biosynthesis
PHYPA_015410, PHYPA_012902, PHYPA_009816, PHYPA_006980, PHYPA_003713 -> Wax biosynthesis, and Androgen biosynthesis
PHYPA_007759, PHYPA_007869, PHYPA_003708, PHYPA_000457, PHYPA_022762 -> Protein phosphopantetheinylation, and Polyketide synthase, type III
PHYPA_022568, PHYPA_019529, PHYPA_016090, PHYPA_014516, PHYPA_013610 -> Coiled-coil domain-containing protein 13, and ACP-like superfamily
PHYPA_029961, PHYPA_028029, PHYPA_025685, PHYPA_025033, PHYPA_024456, PHYPA_023039, PHYPA_021479, PHYPA_022111, PHYPA_022359, PHYPA_021164, PHYPA_019218, PHYPA_018026, PHYPA_017318, PHYPA_017500, PHYPA_015841, PHYPA_014766, PHYPA_015521, PHYPA_015591, PHYPA_013238, PHYPA_013505, PHYPA_013833, PHYPA_014097, PHYPA_012798, PHYPA_011324, PHYPA_008571, PHYPA_007154, PHYPA_007661, PHYPA_008027, PHYPA_005746, PHYPA_005820, PHYPA_004851, PHYPA_002654, PHYPA_000463, PHYPA_001004, PHYPA_003862, PHYPA_023370, PHYPA_023349, PHYPA_017671, PHYPA_025430, PHYPA_025372, PHYPA_022348, PHYPA_012820, PHYPA_029699, PHYPA_023653, PHYPA_006794, PHYPA_013716, PHYPA_016982, PHYPA_001832, PHYPA_022197, PHYPA_006013, PHYPA_008936, ALDH7A, PHYPA_020683, PHYPA_017449, PHYPA_025854, PSR -> Mixed, incl. Alcohol dehydrogenase-like, N-terminal, and Short-chain dehydrogenase/reductase SDR
PHYPA_024456, PHYPA_021479, PHYPA_022111, PHYPA_019218, PHYPA_018026, PHYPA_017318, PHYPA_017500, PHYPA_015841, PHYPA_014766, PHYPA_015521, PHYPA_015591, PHYPA_013238, PHYPA_013505, PHYPA_013833, PHYPA_012798, PHYPA_007154, PHYPA_008027, PHYPA_005820, PHYPA_004851, PHYPA_002654, PHYPA_000463, PHYPA_001004, PHYPA_003862, PHYPA_023349, PHYPA_017671, PHYPA_022348, PHYPA_012820, PHYPA_001832, ALDH7A, PHYPA_020683, PSR -> Mixed, incl. Ethanol oxidation, and Aldehyde dehydrogenase (NAD+) activity
PHYPA_024456, PHYPA_021479, PHYPA_022111, PHYPA_019218, PHYPA_018026, PHYPA_017500, PHYPA_015841, PHYPA_014766, PHYPA_015521, PHYPA_015591, PHYPA_013238, PHYPA_013505, PHYPA_013833, PHYPA_007154, PHYPA_004851, PHYPA_002654, PHYPA_001004, PHYPA_023349, PHYPA_017671, PHYPA_022348, PHYPA_001832, PHYPA_020683 -> Mixed, incl. Ethanol oxidation, and Alcohol dehydrogenase (NADP+) activity
PHYPA_021479, PHYPA_022111, PHYPA_019218, PHYPA_018026, PHYPA_015521, PHYPA_015591, PHYPA_013238, PHYPA_013505, PHYPA_017671, PHYPA_001832, PHYPA_020683 -> Mixed, incl. Cinnamyl alcohol dehydrogenase-like, and Lactaldehyde dehydrogenase activity
PHYPA_019218, PHYPA_018026, PHYPA_015521, PHYPA_015591, PHYPA_013505, PHYPA_017671 -> Mixed, incl. Zinc-binding dehydrogenase, and Aldehyde dehydrogenase NAD(P)-dependent
PHYPA_024456, PHYPA_015841, PHYPA_013833, PHYPA_007154, PHYPA_001004 -> Alcohol dehydrogenase (NADP+) activity, and Pyruvate decarboxylase/indolepyruvate decarboxylase-like, PP-binding domain
PHYPA_017318, PHYPA_012798, PHYPA_008027, PHYPA_005820, ALDH7A -> Choline metabolic process, and Glucose-methanol-choline oxidoreductase
PHYPA_029961, PHYPA_025685, PHYPA_025033, PHYPA_023039, PHYPA_022359, PHYPA_021164, PHYPA_014097, PHYPA_011324, PHYPA_008571, PHYPA_007661, PHYPA_005746, PHYPA_023370, PHYPA_025372, PHYPA_029699, PHYPA_023653, PHYPA_006794, PHYPA_013716, PHYPA_016982, PHYPA_022197, PHYPA_006013, PHYPA_008936, PHYPA_017449, PHYPA_025854 -> Formation of xylulose-5-phosphate, and Short-chain dehydrogenase/reductase SDR
PHYPA_025033, PHYPA_023039, PHYPA_022359, PHYPA_021164, PHYPA_014097, PHYPA_008571, PHYPA_007661, PHYPA_005746, PHYPA_029699, PHYPA_023653, PHYPA_022197, PHYPA_006013, PHYPA_008936, PHYPA_017449 -> Mixed, incl. Formation of xylulose-5-phosphate, and DhaL domain
PHYPA_008571, PHYPA_029699, PHYPA_022197, PHYPA_006013, PHYPA_017449 -> D-xylulose kinase, and Pentose catabolic process
PHYPA_025033, PHYPA_023039, PHYPA_022359, PHYPA_014097, PHYPA_007661, PHYPA_005746 -> DhaL domain, and Hexitol metabolic process
PHYPA_029961, PHYPA_011324, PHYPA_023370, PHYPA_006794, PHYPA_013716, PHYPA_016982 -> Mixed, incl. Isochorismatase-like, and Short chain dehydrogenase
PHYPA_016835, PHYPA_012121, PHYPA_008063, PHYPA_004848, PHYPA_005044, PHYPA_003746, PHYPA_001874, PHYPA_004853, PHYPA_013416, PHYPA_019208 -> Polyketide synthase, enoylreductase domain
PHYPA_016835, PHYPA_004848, PHYPA_005044, PHYPA_001874, PHYPA_004853 -> Mixed, incl. NADPH:quinone reductase activity, and NADPH-dependent oxidoreductase AOR-like
PHYPA_012121, PHYPA_008063, PHYPA_003746, PHYPA_013416, PHYPA_019208 -> Quinone oxidoreductase/zeta-crystallin, conserved site, and NADPH:quinone reductase activity
PHYPA_030168, PHYPA_029782, PHYPA_027270, PHYPA_025961, PHYPA_025119, PHYPA_025121, PHYPA_021800, PHYPA_022142, PHYPA_022298, PHYPA_020404, PHYPA_020026, PHYPA_016503, PHYPA_014902, PHYPA_014963, PHYPA_012931, PHYPA_010430, PHYPA_008710, PHYPA_009109, PHYPA_009304, PHYPA_007040, PHYPA_007160, PHYPA_007174, PHYPA_008133, PHYPA_005845, PHYPA_004779, PHYPA_002304, PHYPA_003752, PHYPA_000245, PHYPA_000553, PHYPA_000556, PHYPA_004388, PHYPA_002773, PHYPA_014404, PHYPA_030873, PHYPA_005942, PHYPA_019072, PHYPA_013991 -> Mixed, incl. Short-chain dehydrogenase/reductase SDR, and Oxidoreductase activity, acting on single donors with incorporation of molecular oxygen, incorporation of one atom of oxygen (internal monooxygenases or internal mixed function oxidases)
PHYPA_030168, PHYPA_029782, PHYPA_027270, PHYPA_025961, PHYPA_025119, PHYPA_025121, PHYPA_021800, PHYPA_022142, PHYPA_022298, PHYPA_020404, PHYPA_016503, PHYPA_014902, PHYPA_014963, PHYPA_012931, PHYPA_010430, PHYPA_008710, PHYPA_009304, PHYPA_007160, PHYPA_005845, PHYPA_004779, PHYPA_002304, PHYPA_003752, PHYPA_000245, PHYPA_000553, PHYPA_000556, PHYPA_004388, PHYPA_002773, PHYPA_014404, PHYPA_030873, PHYPA_005942, PHYPA_019072, PHYPA_013991 -> Mixed, incl. Short-chain dehydrogenase/reductase SDR, and Oxidoreductase activity, acting on single donors with incorporation of molecular oxygen, incorporation of one atom of oxygen (internal monooxygenases or internal mixed function oxidases)
PHYPA_028426, PHYPA_005569, PHYPA_003928, PHYPA_000070, PHYPA_017205, PHYPA_002280, PHYPA_014533, PHYPA_004279, PHYPA_024613, PHYPA_003549 -> Mixed, incl. Ribosomal protein L37ae/L37e, and Ribosomal_L15e
PHYPA_030168, PHYPA_029782, PHYPA_027270, PHYPA_025961, PHYPA_025119, PHYPA_021800, PHYPA_022142, PHYPA_022298, PHYPA_016503, PHYPA_014963, PHYPA_012931, PHYPA_010430, PHYPA_008710, PHYPA_009304, PHYPA_004779, PHYPA_002304, PHYPA_003752, PHYPA_000245, PHYPA_000553, PHYPA_000556, PHYPA_004388, PHYPA_002773, PHYPA_014404, PHYPA_005942, PHYPA_019072, PHYPA_013991 -> Mixed, incl. Oxidoreductase activity, acting on single donors with incorporation of molecular oxygen, incorporation of one atom of oxygen (internal monooxygenases or internal mixed function oxidases), and Short-chain dehydrogenase/reductase SDR
PHYPA_030168, PHYPA_027270, PHYPA_025961, PHYPA_021800, PHYPA_022142, PHYPA_022298, PHYPA_016503, PHYPA_014963, PHYPA_012931, PHYPA_010430, PHYPA_008710, PHYPA_002304, PHYPA_003752, PHYPA_000245, PHYPA_000553, PHYPA_000556, PHYPA_004388, PHYPA_002773, PHYPA_005942, PHYPA_019072, PHYPA_013991 -> Mixed, incl. Oxidoreductase activity, acting on single donors with incorporation of molecular oxygen, incorporation of one atom of oxygen (internal monooxygenases or internal mixed function oxidases), and Ferredoxin [2Fe-2S], plant
PHYPA_025961, PHYPA_022142, PHYPA_022298, PHYPA_014963, PHYPA_012931, PHYPA_010430, PHYPA_008710, PHYPA_002304, PHYPA_003752, PHYPA_000245, PHYPA_000553, PHYPA_000556, PHYPA_004388, PHYPA_005942, PHYPA_019072, PHYPA_013991 -> Mixed, incl. Oxidoreductase activity, acting on single donors with incorporation of molecular oxygen, incorporation of one atom of oxygen (internal monooxygenases or internal mixed function oxidases), and Ferredoxin [2Fe-2S], plant
PHYPA_022142, PHYPA_022298, PHYPA_014963, PHYPA_012931, PHYPA_010430, PHYPA_008710, PHYPA_002304, PHYPA_000245, PHYPA_000553, PHYPA_019072, PHYPA_013991 -> Mixed, incl. Oxidoreductase activity, acting on single donors with incorporation of molecular oxygen, incorporation of one atom of oxygen (internal monooxygenases or internal mixed function oxidases), and Ferredoxin [2Fe-2S], plant
PHYPA_022142, PHYPA_014963, PHYPA_008710, PHYPA_002304, PHYPA_019072 -> Pheophorbide a oxygenase, and Rieske-like [2Fe-2S] domain
PHYPA_005569, PHYPA_000070, PHYPA_017205, PHYPA_004279, PHYPA_003549 -> Mixed, incl. Ribosomal protein L37ae, and 60S ribosomal protein L18a/ L20, eukaryotes
PHYPA_031032, PHYPA_030223, PHYPA_028869, PHYPA_027009, PHYPA_026215, PHYPA_023166, PHYPA_023260, PHYPA_023366, PHYPA_022553, PHYPA_019619, PHYPA_019884, PHYPA_018203, PHYPA_016932, PHYPA_016953, PHYPA_017016, PHYPA_017162, PHYPA_015738, PHYPA_015939, PHYPA_016463, PHYPA_016534, PHYPA_015041, PHYPA_014063, PHYPA_012478, PHYPA_012580, PHYPA_010209, PHYPA_005954, PHYPA_005993, PHYPA_005979, PHYPA_006583, PHYPA_006720, PHYPA_004162, PHYPA_005074, PHYPA_002000, PHYPA_003206, PHYPA_001796, LIP1P, LIP1, PHYPA_023649, PHYPA_027922, PHYPA_026188, PHYPA_006484, PHYPA_003593, PHYPA_016374 -> Fatty acid biosynthesis, and Protein lipoylation
PHYPA_030223, PHYPA_028869, PHYPA_027009, PHYPA_026215, PHYPA_023166, PHYPA_023366, PHYPA_022553, PHYPA_019619, PHYPA_019884, PHYPA_018203, PHYPA_016932, PHYPA_016953, PHYPA_017016, PHYPA_017162, PHYPA_015738, PHYPA_015939, PHYPA_016534, PHYPA_015041, PHYPA_014063, PHYPA_012478, PHYPA_012580, PHYPA_010209, PHYPA_005954, PHYPA_005979, PHYPA_006583, PHYPA_006720, PHYPA_005074, PHYPA_003206, PHYPA_023649, PHYPA_027922, PHYPA_026188, PHYPA_006484, PHYPA_016374 -> Fatty acid biosynthesis
PHYPA_030223, PHYPA_027009, PHYPA_026215, PHYPA_023166, PHYPA_022553, PHYPA_019619, PHYPA_019884, PHYPA_016932, PHYPA_016953, PHYPA_017016, PHYPA_017162, PHYPA_015738, PHYPA_014063, PHYPA_012478, PHYPA_012580, PHYPA_005979, PHYPA_006583, PHYPA_006720, PHYPA_005074, PHYPA_026188, PHYPA_016374 -> Fatty acid biosynthesis
PHYPA_030223, PHYPA_027009, PHYPA_026215, PHYPA_023166, PHYPA_019619, PHYPA_019884, PHYPA_016932, PHYPA_016953, PHYPA_017016, PHYPA_017162, PHYPA_014063, PHYPA_012478, PHYPA_012580, PHYPA_005979, PHYPA_026188, PHYPA_016374 -> Fatty acid biosynthesis
PHYPA_027009, PHYPA_023166, PHYPA_019619, PHYPA_016932, PHYPA_017162, PHYPA_012478, PHYPA_012580, PHYPA_005979, PHYPA_026188, PHYPA_016374 -> Mixed, incl. Enoyl-[acyl-carrier-protein] reductase activity, and Acyl-[acyl-carrier-protein] desaturase activity
PHYPA_027009, PHYPA_016932, PHYPA_012580, PHYPA_026188, PHYPA_016374 -> Mixed, incl. Enoyl-[acyl-carrier-protein] reductase (NADH), and Acyl-[acyl-carrier-protein] desaturase activity
PHYPA_028869, PHYPA_023366, PHYPA_018203, PHYPA_015939, PHYPA_016534, PHYPA_015041, PHYPA_010209, PHYPA_003206, PHYPA_023649, PHYPA_027922, PHYPA_006484 -> 3-oxoacyl-[acyl-carrier-protein] synthase activity, and FabA-like domain
PHYPA_028869, PHYPA_018203, PHYPA_010209, PHYPA_003206, PHYPA_023649, PHYPA_006484 -> FabA-like domain, and Beta-ketoacyl-[acyl-carrier-protein] synthase III
